AGORA2 Lactobacillus casei ERR2221325: Plant polysaccharide degradation
Organism: Lactobacillus casei ERR2221325
8 reactions and 15 genes.
Reactions are grouped by the subsystem they have in other AGORA2 strains.

1. Beta-2-1 fructan degradation, extracellular, EC 3.2.1.65
   2 H2O + Kestose (2 fru, 1 glc inulin-type fructo-oligosaccharide) -> 2 D-Fructose + D-glucose  (extracellular)

2. Beta-2-1 fructan degradation, extracellular, EC 3.2.1.65
   4 H2O + Kestopentaose (4 fru, 1 glc inulin-type fructo-oligosaccharide) -> 4 D-Fructose + D-glucose  (extracellular)

3. Beta-2-1 fructan degradation, extracellular, EC 3.2.1.65
   3 H2O + Kestotetraose (3 fru, 1 glc inulin-type fructo-oligosaccharide) -> 3 D-Fructose + D-glucose  (extracellular)

4. a-galactosidase (stachyose), EC 3.2.1.22
   H2O + Stachyose <-> D-Galactose + Raffinose  (cytoplasm)
   Genes: ERR2221325.contigs.RAST.CDS.2088 or ERR2221325.contigs.RAST.CDS.2415 or ERR2221325.contigs.RAST.CDS.2807 or ERR2221325.contigs.RAST.CDS.3151 or ERR2221325.contigs.RAST.CDS.2297 or ERR2221325.contigs.RAST.CDS.3211 or ERR2221325.contigs.RAST.CDS.3111 or ERR2221325.contigs.RAST.CDS.1426 or ERR2221325.contigs.RAST.CDS.1353 or ERR2221325.contigs.RAST.CDS.346 or ERR2221325.contigs.RAST.CDS.3313

5. Raffinose galactohydrolase, EC 3.2.1.22
   H2O + Raffinose -> D-Galactose + Sucrose  (cytoplasm)
   Genes: ERR2221325.contigs.RAST.CDS.2807 or ERR2221325.contigs.RAST.CDS.2088 or ERR2221325.contigs.RAST.CDS.2415 or ERR2221325.contigs.RAST.CDS.3111 or ERR2221325.contigs.RAST.CDS.1426 or ERR2221325.contigs.RAST.CDS.3151 or ERR2221325.contigs.RAST.CDS.2297 or ERR2221325.contigs.RAST.CDS.3211 or ERR2221325.contigs.RAST.CDS.346 or ERR2221325.contigs.RAST.CDS.1353 or ERR2221325.contigs.RAST.CDS.3313

6. sucrose hydrolyzing enzyme, EC 3.2.1.26
   H2O + Sucrose -> D-Fructose + D-glucose  (cytoplasm)
   Genes: ERR2221325.contigs.RAST.CDS.2152 or ERR2221325.contigs.RAST.CDS.3340 or ERR2221325.contigs.RAST.CDS.719

7. raffinose hydrolyzing enzyme, EC 3.2.1.26
   H2O + Raffinose -> D-Fructose + Melibiose  (cytoplasm)
   Genes: ERR2221325.contigs.RAST.CDS.3346

8. a-galactosidase (melibiose), EC 3.2.1.22
   H2O + Melibiose -> D-Galactose + D-glucose  (cytoplasm)
   Genes: ERR2221325.contigs.RAST.CDS.3313 or ERR2221325.contigs.RAST.CDS.346 or ERR2221325.contigs.RAST.CDS.1353 or ERR2221325.contigs.RAST.CDS.3111 or ERR2221325.contigs.RAST.CDS.1426 or ERR2221325.contigs.RAST.CDS.3151 or ERR2221325.contigs.RAST.CDS.2297 or ERR2221325.contigs.RAST.CDS.3211 or ERR2221325.contigs.RAST.CDS.2807 or ERR2221325.contigs.RAST.CDS.2088 or ERR2221325.contigs.RAST.CDS.2415

Genes: ERR2221325.contigs.RAST.CDS.3313, ERR2221325.contigs.RAST.CDS.346, ERR2221325.contigs.RAST.CDS.1353, ERR2221325.contigs.RAST.CDS.3111, ERR2221325.contigs.RAST.CDS.1426, ERR2221325.contigs.RAST.CDS.3151, ERR2221325.contigs.RAST.CDS.2297, ERR2221325.contigs.RAST.CDS.3211, ERR2221325.contigs.RAST.CDS.2807, ERR2221325.contigs.RAST.CDS.2088, ERR2221325.contigs.RAST.CDS.2415, ERR2221325.contigs.RAST.CDS.3346, ERR2221325.contigs.RAST.CDS.2152, ERR2221325.contigs.RAST.CDS.3340, ERR2221325.contigs.RAST.CDS.719